Organism: Prochlorococcus marinus sub marinus CCMP1375 SS120, genome GCF_000007925.1 (Cyanobacteriota); 8 of 12 orthologous groups of one pathway present.

- MetL1, Aspartate kinase (COG0527; EC 2.7.2.4): PRO_RS08905 (WP_011125957.1, 585 aa)
  L-aspartate + ATP = 4-phospho-L-aspartate + ADP
- Asd, Aspartate-semialdehyde dehydrogenase (COG0136; EC 1.2.1.11): PRO_RS08935 (WP_011125963.1, 343 aa)
  L-aspartate 4-semialdehyde + phosphate + NADP(+) = 4-phospho-L-aspartate + NADPH + H(+)
- DapA, 4-hydroxy-tetrahydrodipicolinate synthase (COG0329; EC 4.3.3.7): PRO_RS08930 (WP_011125962.1, 302 aa)
  L-aspartate 4-semialdehyde + pyruvate = (2S,4S)-4-hydroxy-2,3,4,5-tetrahydrodipicolinate + H2O + H(+)
- DapB, 4-hydroxy-tetrahydrodipicolinate reductase (COG0289; EC 1.17.1.8): PRO_RS04440 (WP_011125056.1, 276 aa)
  (1) (S)-2,3,4,5-tetrahydrodipicolinate + NAD(+) + H2O = (2S,4S)-4-hydroxy-2,3,4,5-tetrahydrodipicolinate + NADH + H(+). (2) (S)-2,3,4,5-tetrahydrodipicolinate + NADP(+) + H2O = (2S,4S)-4-hydroxy-2,3,4,5-tetrahydrodipicolinate + NADPH + H(+)
- AbgB, N-acetyldiaminopimelate deacetylase (COG1473; EC 3.5.1.47): PRO_RS08725 (WP_011125922.1, 398 aa)
  N-acetyl-(2S,6S)-2,6-diaminopimelate + H2O = (2S,6S)-2,6-diaminopimelate + acetate
- DapF, Diaminopimelate epimerase (COG0253; EC 5.1.1.7): PRO_RS04665 (WP_011125100.1, 285 aa)
  (2S,6S)-2,6-diaminopimelate = meso-2,6-diaminopimelate
- LysA, Diaminopimelate decarboxylase (COG0019; EC 4.1.1.20): PRO_RS05445 (WP_011125257.1, 455 aa)
  meso-2,6-diaminopimelate + H(+) = L-lysine + CO2
- LysX, LysW-2-aminoadipate ligase (COG0189; EC 6.3.2.43): PRO_RS01020 (WP_011124358.1, 308 aa)
  [amino-group carrier protein]-C-terminal-L-glutamate + L-2-aminoadipate + ATP = [amino-group carrier protein]-C-terminal-N-(1,4-dicarboxybutan-1-yl)-L-glutamine + ADP + phosphate + H(+)
Not found in this genome: DapD (COG2171), ARO8 (COG1167), Lys2b (COG3320), Saccharopine reductase (COG1748)

Pathway or system: Lysine biosynthesis.
